Organism: Tianweitania populi. Proteins placed by automatic annotation (unreviewed entries).

Member: D-alanine--D-alanine ligase (EC 6.3.2.4). Genes: ddl (GCM10016234_13500, A0A8J3DMR2)
  2 D-alanine + ATP = D-alanyl-D-alanine + ADP + phosphate + H(+) [RHEA:11224]
Member: UDP-N-acetylmuramate dehydrogenase (EC 1.3.1.98). Genes: murB (GCM10016234_13530, A0A8J3DVW0)
  UDP-N-acetyl-alpha-D-muramate + NADP(+) = UDP-N-acetyl-3-O-(1-carboxyvinyl)-alpha-D-glucosamine + NADPH + H(+) [RHEA:12248]
Member: glutamate racemase (EC 5.1.1.3). Genes: murI (GCM10016234_11260, A0A8J3DPN2)
  L-glutamate = D-glutamate [RHEA:12813]
Member: UDP-N-acetylmuramoyl-L-alanine--D-glutamate ligase (EC 6.3.2.9). Genes: murD (GCM10016234_13570, A0A8J3DTI6)
  UDP-N-acetyl-alpha-D-muramoyl-L-alanine + D-glutamate + ATP = UDP-N-acetyl-alpha-D-muramoyl-L-alanyl-D-glutamate + ADP + phosphate + H(+) [RHEA:16429]
Member: UDP-N-acetylglucosamine 1-carboxyvinyltransferase (EC 2.5.1.7). Genes: murA (GCM10016234_20310, A0A8J3DVH8)
  phosphoenolpyruvate + UDP-N-acetyl-alpha-D-glucosamine = UDP-N-acetyl-3-O-(1-carboxyvinyl)-alpha-D-glucosamine + phosphate [RHEA:18681]
Member: UDP-N-acetylmuramate--L-alanine ligase (EC 6.3.2.8). Genes: murC (GCM10016234_13540, A0A8J3DN72)
  UDP-N-acetyl-alpha-D-muramate + L-alanine + ATP = UDP-N-acetyl-alpha-D-muramoyl-L-alanine + ADP + phosphate + H(+) [RHEA:23372]
Member: UDP-N-acetylmuramoyl-L-alanyl-D-glutamate--2,6-diaminopimelate ligase (EC 6.3.2.13). Genes: murE (GCM10016234_13600, A0A8J3DVK9)
  UDP-N-acetyl-alpha-D-muramoyl-L-alanyl-D-glutamate + meso-2,6-diaminopimelate + ATP = UDP-N-acetyl-alpha-D-muramoyl-L-alanyl-gamma-D-glutamyl-meso-2,6-diaminopimelate + ADP + phosphate + H(+) [RHEA:23676]
Member: peptidoglycan glycosyltransferase (EC 2.4.99.28). Genes: GCM10016234_03800 (A0A8J3DME5), mtgA (GCM10016234_29150, A0A8J3DRR3), GCM10016234_25360 (A0A8J3DSM6), GCM10016234_08830 (A0A8J3GJP7), GCM10016234_14080 (A0A8J3GK59)
  [GlcNAc-(1->4)-Mur2Ac(oyl-L-Ala-gamma-D-Glu-L-Lys-D-Ala-D-Ala)](n)-di-trans,octa-cis-undecaprenyl diphosphate + beta-D-GlcNAc-(1->4)-Mur2Ac(oyl-L-Ala-gamma-D-Glu-L-Lys-D-Ala-D-Ala)-di-trans,octa-cis-undecaprenyl diphosphate = [GlcNAc-(1->4)-Mur2Ac(oyl-L-Ala-gamma-D-Glu-L-Lys-D-Ala-D-Ala)](n+1)-di-trans,octa-cis-undecaprenyl diphosphate + di-trans,octa-cis-undecaprenyl diphosphate + H(+) [RHEA:23708]
Member: UDP-N-acetylmuramoyl-tripeptide--D-alanyl-D-alanine ligase (EC 6.3.2.10). Genes: murF (GCM10016234_13590, A0A8J3DXU1)
  D-alanyl-D-alanine + UDP-N-acetyl-alpha-D-muramoyl-L-alanyl-gamma-D-glutamyl-meso-2,6-diaminopimelate + ATP = UDP-N-acetyl-alpha-D-muramoyl-L-alanyl-gamma-D-glutamyl-meso-2,6-diaminopimeloyl-D-alanyl-D-alanine + ADP + phosphate + H(+) [RHEA:28374]
Member: phospho-N-acetylmuramoyl-pentapeptide-transferase (EC 2.7.8.13). Genes: mraY (GCM10016234_13580, A0A8J3GJW5)
  UDP-N-acetyl-alpha-D-muramoyl-L-alanyl-gamma-D-glutamyl-meso-2,6-diaminopimeloyl-D-alanyl-D-alanine + di-trans,octa-cis-undecaprenyl phosphate = di-trans,octa-cis-undecaprenyl diphospho-N-acetyl-alpha-D-muramoyl-L-alanyl-D-glutamyl-meso-2,6-diaminopimeloyl-D-alanyl-D-alanine + UMP [RHEA:28386]
Member: undecaprenyldiphospho-muramoylpentapeptide beta-N-acetylglucosaminyltransferase (EC 2.4.1.227). Genes: murG (GCM10016234_13550, A0A8J3DNX9)
  di-trans,octa-cis-undecaprenyl diphospho-N-acetyl-alpha-D-muramoyl-L-alanyl-D-glutamyl-meso-2,6-diaminopimeloyl-D-alanyl-D-alanine + UDP-N-acetyl-alpha-D-glucosamine = di-trans,octa-cis-undecaprenyl diphospho-[N-acetyl-alpha-D-glucosaminyl-(1->4)]-N-acetyl-alpha-D-muramoyl-L-alanyl-D-glutamyl-meso-2,6-diaminopimeloyl-D-alanyl-D-alanine + UDP + H(+) [RHEA:31227]
Other members. Genes: GCM10016234_03500 (A0A8J3DMB9), GCM10016234_11720 (A0A8J3DNU5), GCM10016234_22850 (A0A8J3DQL0), GCM10016234_31370 (A0A8J3DS94), GCM10016234_03330 (A0A8J3DU94), murJ (GCM10016234_23170, A0A8J3DV53), GCM10016234_19410 (A0A8J3DVD3), GCM10016234_12180 (A0A8J3DVN5), GCM10016234_29500 (A0A8J3DYE4), GCM10016234_30390 (A0A8J3DZS9), GCM10016234_03230 (A0A8J3GIU7), GCM10016234_10340 (A0A8J3GIV8), GCM10016234_09830 (A0A8J3GJG7), GCM10016234_10020 (A0A8J3GJZ2), GCM10016234_05660 (A0A8J3GKH7), GCM10016234_23220 (A0A8J3GL60)

Pathway: peptidoglycan biosynthesis (cell wall biogenesis) in Tianweitania populi.
